One subsystem of EMBL GEMs Lentzea kentuckyensis NRRL B 24416, a genome-scale metabolic model of Lentzea kentuckyensis NRRL B 24416: 5 reactions and 7 genes.
The model file names no subsystems; reactions are grouped by the subsystem or pathway that their identifiers have in BiGG, VMH, KEGG or MetaCyc, so a group may be only a fragment of its pathway.

1. Glycerol-3-phosphate dehydrogenase (FAD), EC 1.1.99.5
   FAD + Glycerol 3-phosphate → Dihydroxyacetone phosphate + FADH2  (cytosol)
   Genes: WP_086667006.1

2. Gamma-hydroxybutyrate dehydrogenase (NADPH), EC 1.1.1.-, 1.1.1.
   H+ + NADPH + Succinic semialdehyde ⇌ Gamma-hydroxybutyrate + NADP+  (cytosol)
   Genes: WP_086661194.1

3. Inositol 2-dehydrogenase, EC 1.1.1.18
   Myo-Inositol + NAD+ → H+ + NADH + 2-Inosose  (cytosol)
   Genes: WP_086665007.1 or WP_086665548.1

4. 3-oxoacid CoA-transferase (Succinyl-CoA: acetoacetate), EC 2.8.3.5
   Acetoacetate + Succinyl-CoA → Acetoacetyl-CoA + Succinate  (cytosol)
   Genes: WP_086665996.1 and WP_086665997.1

5. Pyruvate,phosphate dikinase., EC 2.7.9.1
   ATP + Phosphate + Pyruvate → AMP + H+ + Phosphoenolpyruvate + Diphosphate  (cytosol)
   Genes: WP_086667033.1

Genes: WP_086667006.1, WP_086661194.1, WP_086665007.1, WP_086665548.1, WP_086665996.1, WP_086665997.1, WP_086667033.1

Subsystem: Central Metabolism